EMBL GEMs Ketogulonicigenium vulgare WSH 001: Vitamins and Cofactor Biosynthesis
Organism: Ketogulonicigenium vulgare WSH 001
3 reactions and 2 genes.
The model file names no subsystems; reactions are grouped by the subsystem or pathway that their identifiers have in BiGG, VMH, KEGG or MetaCyc, so a group may be only a fragment of its pathway.

reaction | equation | compartment | EC | gene rule | PMID
CPPPGOAN2: Oxygen Independent coproporphyrinogen-III oxidase | 2 S-Adenosyl-L-methionine + Coproporphyrinogen III + 2 NADPH + 2 Ferredoxin (oxidized form 4:2) -> 2 CO2 + 2 5'-Deoxyadenosine + 2 H+ + 2 L-Methionine + 2 NADP+ + Protoporphyrinogen IX + 2 Ferredoxin (reduced form 4:2) | cytosol | - | YP_005796078.1 | -
PPPGO4: Protoporphyrinogen oxidase (anaerobic, FAD) | 3 FAD + Protoporphyrinogen IX -> 3 FADH2 + Protoporphyrin | cytosol | - | YP_005793935.1 | -
PPNCL: Phosphopantothenate-cysteine ligase | D-4'-Phosphopantothenate + CTP + L-Cysteine -> N-((R)-4-Phosphopantothenoyl)-L-cysteine + CDP + H+ + Phosphate | cytosol | 6.3.2.5 | - | -